# Fatty acid degradation - Poecilia latipinna (sailfin molly)
KEGG pathway plai00071
Organism: Poecilia latipinna (sailfin molly) (Eukaryotes > Animals > Fishes > other Teleostei)
Genes are placed on KEGG's reference pathway by orthology. The organism may not use every step.
Class: Metabolism > Lipid metabolism

beta-Oxidation (module M00087, complete in this genome)
(1) Palmitoyl-CoA => trans-Hexadec-2-enoyl-CoA. Palmitoyl-CoA + FAD <=> trans-Hexadec-2-enoyl-CoA + FADH2 (R01279, EC 1.3.3.6, 1.3.8.7, 1.3.8.8, 1.3.8.9). Catalysed by acyl-CoA oxidase: acox3 (106946981), acox1 (106950818); acyl-CoA dehydrogenase: acadm (106953178); long-chain-acyl-CoA dehydrogenase: acadl (106940502); very long chain acyl-CoA dehydrogenase: acadvl (106945534).
(2) trans-Hexadec-2-enoyl-CoA <=> (S)-3-Hydroxyhexadecanoyl-CoA. (S)-3-Hydroxyhexadecanoyl-CoA <=> trans-Hexadec-2-enoyl-CoA + H2O (R04738, EC 4.2.1.17). Catalysed by enoyl-CoA hydratase: echs1 (106944804); enoyl-CoA hydratase / 3-hydroxyacyl-CoA dehydrogenase / 3,2-trans-enoyl-CoA isomerase: ehhadh (106963921); enoyl-CoA hydratase / long-chain 3-hydroxyacyl-CoA dehydrogenase: hadhab (106959504).
(3) (S)-3-Hydroxyhexadecanoyl-CoA <=> 3-Oxopalmitoyl-CoA. (S)-3-Hydroxyhexadecanoyl-CoA + NAD+ <=> 3-Oxopalmitoyl-CoA + NADH + H+ (R04737, EC 1.1.1.211, 1.1.1.35). Catalysed by 3-hydroxyacyl-CoA dehydrogenase: hadh (106958169); enoyl-CoA hydratase / 3-hydroxyacyl-CoA dehydrogenase / 3,2-trans-enoyl-CoA isomerase: ehhadh; enoyl-CoA hydratase / long-chain 3-hydroxyacyl-CoA dehydrogenase: hadhab.
(4) 3-Oxopalmitoyl-CoA <=> Tetradecanoyl-CoA + Acetyl-CoA. Tetradecanoyl-CoA + Acetyl-CoA <=> CoA + 3-Oxopalmitoyl-CoA (R03991, EC 2.3.1.16). Catalysed by acetyl-CoA acyltransferase 2: acaa2 (106956800); acetyl-CoA acyltransferase: hadhb (106951104); acetyl-CoA acyltransferase 1: acaa1 (106961186).
(5) Tetradecanoyl-CoA => trans-Tetradec-2-enoyl-CoA. Tetradecanoyl-CoA + FAD <=> trans-Tetradec-2-enoyl-CoA + FADH2 (R03990, EC 1.3.3.6, 1.3.8.7, 1.3.8.8, 1.3.8.9). Catalysed by acyl-CoA oxidase: acox3, acox1; acyl-CoA dehydrogenase: acadm; long-chain-acyl-CoA dehydrogenase: acadl; very long chain acyl-CoA dehydrogenase: acadvl.
(6) trans-Tetradec-2-enoyl-CoA <=> (S)-3-Hydroxytetradecanoyl-CoA. (S)-3-Hydroxytetradecanoyl-CoA <=> trans-Tetradec-2-enoyl-CoA + H2O (R04740, EC 4.2.1.17). Catalysed by enoyl-CoA hydratase: echs1; enoyl-CoA hydratase / 3-hydroxyacyl-CoA dehydrogenase / 3,2-trans-enoyl-CoA isomerase: ehhadh; enoyl-CoA hydratase / long-chain 3-hydroxyacyl-CoA dehydrogenase: hadhab.
(7) (S)-3-Hydroxytetradecanoyl-CoA <=> 3-Oxotetradecanoyl-CoA. (S)-3-Hydroxytetradecanoyl-CoA + NAD+ <=> 3-Oxotetradecanoyl-CoA + NADH (R04739, EC 1.1.1.211, 1.1.1.35). Catalysed by 3-hydroxyacyl-CoA dehydrogenase: hadh; enoyl-CoA hydratase / 3-hydroxyacyl-CoA dehydrogenase / 3,2-trans-enoyl-CoA isomerase: ehhadh; enoyl-CoA hydratase / long-chain 3-hydroxyacyl-CoA dehydrogenase: hadhab.
(8) 3-Oxotetradecanoyl-CoA <=> Lauroyl-CoA + Acetyl-CoA. Lauroyl-CoA + Acetyl-CoA <=> CoA + 3-Oxotetradecanoyl-CoA (R03858, EC 2.3.1.16). Catalysed by acetyl-CoA acyltransferase 2: acaa2; acetyl-CoA acyltransferase: hadhb; acetyl-CoA acyltransferase 1: acaa1.
(9) Lauroyl-CoA => 2-trans-Dodecenoyl-CoA. Lauroyl-CoA + FAD <=> 2-trans-Dodecenoyl-CoA + FADH2 (R03857, EC 1.3.3.6, 1.3.8.7, 1.3.8.8). Catalysed by acyl-CoA oxidase: acox3, acox1; acyl-CoA dehydrogenase: acadm; long-chain-acyl-CoA dehydrogenase: acadl.
(10) 2-trans-Dodecenoyl-CoA <=> (S)-3-Hydroxydodecanoyl-CoA. (S)-3-Hydroxydodecanoyl-CoA <=> 2-trans-Dodecenoyl-CoA + H2O (R04170, EC 4.2.1.17). Catalysed by enoyl-CoA hydratase: echs1; enoyl-CoA hydratase / 3-hydroxyacyl-CoA dehydrogenase / 3,2-trans-enoyl-CoA isomerase: ehhadh; enoyl-CoA hydratase / long-chain 3-hydroxyacyl-CoA dehydrogenase: hadhab.
(11) (S)-3-Hydroxydodecanoyl-CoA <=> 3-Oxododecanoyl-CoA. (S)-3-Hydroxydodecanoyl-CoA + NAD+ <=> 3-Oxododecanoyl-CoA + NADH + H+ (R04741, EC 1.1.1.211, 1.1.1.35). Catalysed by 3-hydroxyacyl-CoA dehydrogenase: hadh; enoyl-CoA hydratase / 3-hydroxyacyl-CoA dehydrogenase / 3,2-trans-enoyl-CoA isomerase: ehhadh; enoyl-CoA hydratase / long-chain 3-hydroxyacyl-CoA dehydrogenase: hadhab.
(12) 3-Oxododecanoyl-CoA <=> Decanoyl-CoA + Acetyl-CoA. Decanoyl-CoA + Acetyl-CoA <=> CoA + 3-Oxododecanoyl-CoA (R04742, EC 2.3.1.16). Catalysed by acetyl-CoA acyltransferase 2: acaa2; acetyl-CoA acyltransferase: hadhb; acetyl-CoA acyltransferase 1: acaa1.
(13) Decanoyl-CoA => trans-Dec-2-enoyl-CoA. Decanoyl-CoA + FAD <=> trans-Dec-2-enoyl-CoA + FADH2 (R04754, EC 1.3.3.6, 1.3.8.7, 1.3.8.8). Catalysed by acyl-CoA oxidase: acox3, acox1; acyl-CoA dehydrogenase: acadm; long-chain-acyl-CoA dehydrogenase: acadl.
(14) trans-Dec-2-enoyl-CoA <=> (S)-Hydroxydecanoyl-CoA. (S)-Hydroxydecanoyl-CoA <=> trans-Dec-2-enoyl-CoA + H2O (R04744, EC 4.2.1.17). Catalysed by enoyl-CoA hydratase: echs1; enoyl-CoA hydratase / 3-hydroxyacyl-CoA dehydrogenase / 3,2-trans-enoyl-CoA isomerase: ehhadh; enoyl-CoA hydratase / long-chain 3-hydroxyacyl-CoA dehydrogenase: hadhab.
(15) (S)-Hydroxydecanoyl-CoA <=> 3-Oxodecanoyl-CoA. (S)-Hydroxydecanoyl-CoA + NAD+ <=> 3-Oxodecanoyl-CoA + NADH + H+ (R04743, EC 1.1.1.211, 1.1.1.35). Catalysed by 3-hydroxyacyl-CoA dehydrogenase: hadh; enoyl-CoA hydratase / 3-hydroxyacyl-CoA dehydrogenase / 3,2-trans-enoyl-CoA isomerase: ehhadh; enoyl-CoA hydratase / long-chain 3-hydroxyacyl-CoA dehydrogenase: hadhab.
(16) 3-Oxodecanoyl-CoA <=> Octanoyl-CoA + Acetyl-CoA. Octanoyl-CoA + Acetyl-CoA <=> CoA + 3-Oxodecanoyl-CoA (R03778, EC 2.3.1.16). Catalysed by acetyl-CoA acyltransferase 2: acaa2; acetyl-CoA acyltransferase: hadhb; acetyl-CoA acyltransferase 1: acaa1.
(17) Octanoyl-CoA => trans-Oct-2-enoyl-CoA. Octanoyl-CoA + FAD <=> trans-Oct-2-enoyl-CoA + FADH2 (R03777, EC 1.3.3.6, 1.3.8.7, 1.3.8.8). Catalysed by acyl-CoA oxidase: acox3, acox1; acyl-CoA dehydrogenase: acadm; long-chain-acyl-CoA dehydrogenase: acadl.
(18) trans-Oct-2-enoyl-CoA <=> (S)-3-Hydroxyoctanoyl-CoA. (S)-3-Hydroxyoctanoyl-CoA <=> trans-Oct-2-enoyl-CoA + H2O (R04746, EC 4.2.1.17). Catalysed by enoyl-CoA hydratase: echs1; enoyl-CoA hydratase / 3-hydroxyacyl-CoA dehydrogenase / 3,2-trans-enoyl-CoA isomerase: ehhadh; enoyl-CoA hydratase / long-chain 3-hydroxyacyl-CoA dehydrogenase: hadhab.
(19) (S)-3-Hydroxyoctanoyl-CoA <=> 3-Oxooctanoyl-CoA. (S)-3-Hydroxyoctanoyl-CoA + NAD+ <=> 3-Oxooctanoyl-CoA + NADH + H+ (R04745, EC 1.1.1.211, 1.1.1.35). Catalysed by 3-hydroxyacyl-CoA dehydrogenase: hadh; enoyl-CoA hydratase / 3-hydroxyacyl-CoA dehydrogenase / 3,2-trans-enoyl-CoA isomerase: ehhadh; enoyl-CoA hydratase / long-chain 3-hydroxyacyl-CoA dehydrogenase: hadhab.
(20) 3-Oxooctanoyl-CoA <=> Hexanoyl-CoA + Acetyl-CoA. Hexanoyl-CoA + Acetyl-CoA <=> CoA + 3-Oxooctanoyl-CoA (R04747, EC 2.3.1.16). Catalysed by acetyl-CoA acyltransferase 2: acaa2; acetyl-CoA acyltransferase: hadhb; acetyl-CoA acyltransferase 1: acaa1.
(21) Hexanoyl-CoA => trans-Hex-2-enoyl-CoA. Hexanoyl-CoA + FAD <=> trans-Hex-2-enoyl-CoA + FADH2 (R04751, EC 1.3.3.6, 1.3.8.1, 1.3.8.5, 1.3.8.7, 1.3.8.8). Catalysed by acyl-CoA oxidase: acox3, acox1; butyryl-CoA dehydrogenase: acads (106958269); acyl-CoA dehydrogenase: acadm; long-chain-acyl-CoA dehydrogenase: acadl; short-chain 2-methylacyl-CoA dehydrogenase: acadsb (106951746).
(22) trans-Hex-2-enoyl-CoA <=> (S)-Hydroxyhexanoyl-CoA. (S)-Hydroxyhexanoyl-CoA <=> trans-Hex-2-enoyl-CoA + H2O (R04749, EC 4.2.1.17). Catalysed by enoyl-CoA hydratase: echs1; enoyl-CoA hydratase / 3-hydroxyacyl-CoA dehydrogenase / 3,2-trans-enoyl-CoA isomerase: ehhadh; enoyl-CoA hydratase / long-chain 3-hydroxyacyl-CoA dehydrogenase: hadhab.
(23) (S)-Hydroxyhexanoyl-CoA <=> 3-Oxohexanoyl-CoA. (S)-Hydroxyhexanoyl-CoA + NAD+ <=> 3-Oxohexanoyl-CoA + NADH + H+ (R04748, EC 1.1.1.211, 1.1.1.35). Catalysed by 3-hydroxyacyl-CoA dehydrogenase: hadh; enoyl-CoA hydratase / 3-hydroxyacyl-CoA dehydrogenase / 3,2-trans-enoyl-CoA isomerase: ehhadh; enoyl-CoA hydratase / long-chain 3-hydroxyacyl-CoA dehydrogenase: hadhab.
(24) 3-Oxohexanoyl-CoA <=> Butanoyl-CoA + Acetyl-CoA. Acetyl-CoA + Butanoyl-CoA <=> CoA + 3-Oxohexanoyl-CoA (R01177, EC 2.3.1.16, 2.3.1.9). Catalysed by acetyl-CoA C-acetyltransferase: acat2 (106936545), acat1 (106951596); acetyl-CoA acyltransferase 2: acaa2; acetyl-CoA acyltransferase: hadhb; acetyl-CoA acyltransferase 1: acaa1.
(25) Butanoyl-CoA => Crotonoyl-CoA. Butanoyl-CoA + FAD <=> FADH2 + Crotonoyl-CoA (R01175, EC 1.3.3.6, 1.3.8.1, 1.3.8.7). Catalysed by acyl-CoA oxidase: acox3, acox1; butyryl-CoA dehydrogenase: acads; acyl-CoA dehydrogenase: acadm; short-chain 2-methylacyl-CoA dehydrogenase: acadsb.
(26) Crotonoyl-CoA <=> (S)-3-Hydroxybutanoyl-CoA. (S)-3-Hydroxybutanoyl-CoA <=> Crotonoyl-CoA + H2O (R03026, EC 4.2.1.17). Catalysed by enoyl-CoA hydratase: echs1; enoyl-CoA hydratase / 3-hydroxyacyl-CoA dehydrogenase / 3,2-trans-enoyl-CoA isomerase: ehhadh; enoyl-CoA hydratase / long-chain 3-hydroxyacyl-CoA dehydrogenase: hadhab.
(27) (S)-3-Hydroxybutanoyl-CoA <=> Acetoacetyl-CoA. (S)-3-Hydroxybutanoyl-CoA + NAD+ <=> Acetoacetyl-CoA + NADH + H+ (R01975, EC 1.1.1.35). Catalysed by 3-hydroxyacyl-CoA dehydrogenase: hadh; enoyl-CoA hydratase / 3-hydroxyacyl-CoA dehydrogenase / 3,2-trans-enoyl-CoA isomerase: ehhadh.
(28) Acetoacetyl-CoA <=> Acetyl-CoA. 2 Acetyl-CoA <=> CoA + Acetoacetyl-CoA (R00238, EC 2.3.1.16, 2.3.1.9). Catalysed by acetyl-CoA C-acetyltransferase: acat2, acat1; acetyl-CoA acyltransferase 2: acaa2; acetyl-CoA acyltransferase: hadhb; acetyl-CoA acyltransferase 1: acaa1.

Further reactions
Hexadecanoic acid <=> Palmitoyl-CoA. ATP + Hexadecanoic acid + CoA <=> AMP + Palmitoyl-CoA + Diphosphate (R01280, EC 6.2.1.3). Catalysed by long-chain-fatty-acid---CoA ligase: 106934610, 106934686, acsl2 (106937982), acsl1a (106948236), acsl6 (106950551), acsl3a (106953860), acsl3b (106962200), acsl4a (106964077); long-chain-fatty-acid---CoA ligase: 106953085, acsbg2 (106960070).
L-Palmitoylcarnitine => Palmitoyl-CoA. Palmitoyl-CoA + L-Carnitine <=> CoA + L-Palmitoylcarnitine (R01923, EC 2.3.1.21). Catalysed by carnitine O-palmitoyltransferase 1, liver isoform: 106936286, 106937173, cpt1ab (106962051), cpt1b (106963690); carnitine O-palmitoyltransferase 2: cpt2 (106936235).
Glutaryl-CoA => Crotonoyl-CoA. Glutaryl-CoA + FAD <=> FADH2 + Crotonoyl-CoA + CO2 (R02487, EC 1.3.8.6). Catalysed by glutaryl-CoA dehydrogenase: gcdhb (106949549).
cis,cis-3,6-Dodecadienoyl-CoA <=> trans,cis-Lauro-2,6-dienoyl-CoA (R04756, EC 5.3.3.8). Catalysed by enoyl-CoA hydratase / 3-hydroxyacyl-CoA dehydrogenase / 3,2-trans-enoyl-CoA isomerase: ehhadh; Delta3-Delta2-enoyl-CoA isomerase: eci1 (106952984); Delta3-Delta2-enoyl-CoA isomerase: eci2 (106962309).
Primary alcohol <=> Aldehyde. Primary alcohol + NAD+ <=> Aldehyde + NADH + H+ (R00623, EC 1.1.1.1). Catalysed by S-(hydroxymethyl)glutathione dehydrogenase / alcohol dehydrogenase: 106937588, 106937589, 106937590, 106961687, adh5 (106961688).
Aldehyde <=> Fatty acid. Aldehyde + NAD+ + H2O <=> Fatty acid + NADH + H+ (R00631, EC 1.2.1.3). Catalysed by aldehyde dehydrogenase (NAD+): 106935123, 106936651, aldh16a1 (106952989); aldehyde dehydrogenase family 9 member A1: aldh9a1a.1 (106936229), aldh9a1b (106954306); aldehyde dehydrogenase family 7 member A1: aldh7a1 (106961790).
Fatty acid => omega-Hydroxy fatty acid. Fatty acid + Oxygen + [Reduced NADPH---hemoprotein reductase] <=> omega-Hydroxy fatty acid + [Oxidized NADPH---hemoprotein reductase] + H2O (R01348, EC 1.14.14.80). Catalysed by long-chain fatty acid omega-monooxygenase: cyp2u1 (106958167).

Modules complete in this genome
beta-Oxidation, acyl-CoA synthesis (M00086)
beta-Oxidation (M00087)
